Pathway: Homologous recombination - Simiduia agarivorans
KEGG pathway saga03440
Organism: Simiduia agarivorans (Prokaryotes > Bacteria > other Gammaproteobacteria > Simiduia)
Genes are placed on KEGG's reference pathway by orthology. The organism may not use every step.
Class: Genetic Information Processing > Replication and repair

Homologous recombination (HR) is essential for the accurate repair of DNA double-strand breaks (DSBs), potentially lethal lesions. HR takes place in the late S-G2 phase of the cell cycle and involves the generation of a single-stranded region of DNA, followed by strand invasion, formation of a Holliday junction, DNA synthesis using the intact strand as a template, branch migration and resolution. It is investigated that RecA/Rad51 family proteins play a central role. The breast cancer susceptibility protein Brca2 and the RecQ helicase BLM (Bloom syndrome mutated) are tumor suppressors that maintain genome integrity, at least in part, through HR.

[Genes]
* M5M_03435: single-stranded-DNA-specific exonuclease RecJ [K07462; EC 3.1.-.-]
* M5M_08960: single-stranded DNA-binding protein [K03111]
* recF (M5M_12440): recombination protein F [K03629]
* recO (M5M_03315): DNA repair protein RecO [K03584]
* M5M_18125: recombination protein RecR [K06187]
* recA (M5M_19405): recombinase [K03553]
* M5M_11625: DNA polymerase I [K02335; EC 2.7.7.7]
* M5M_19090: Holliday junction DNA helicase RuvA [K03550]
* M5M_19095: Holliday junction DNA helicase RuvB [K03551; EC 5.6.2.4]
* ruvC (M5M_19085): Holliday junction resolvase [K01159; EC 3.1.21.10]
* M5M_12730: ATP-dependent DNA helicase RecG [K03655; EC 5.6.2.4]
* dnaE (M5M_05195): DNA polymerase III subunit alpha [K02337; EC 2.7.7.7]
* M5M_12445: DNA polymerase III subunit beta [K02338; EC 2.7.7.7]
* M5M_18115: DNA polymerase III subunits gamma and tau [K02343; EC 2.7.7.7]
* holA (M5M_17260): DNA polymerase III subunit delta [K02340; EC 2.7.7.7]
* M5M_03620: DNA polymerase III subunit delta' [K02341; EC 2.7.7.7]
* M5M_01570: exonuclease [K02342; EC 2.7.7.7]
* M5M_01765: DNA polymerase III subunit epsilon [K02342; EC 2.7.7.7]
* M5M_05665: DNA polymerase III subunit chi [K02339; EC 2.7.7.7]
* M5M_14695: primosomal protein N' [K04066; EC 5.6.2.4]
